Organism: Catharus ustulatus. Proteins placed by automatic annotation (unreviewed entries).

Sub-pathway: acetoacetate from (S)-3-hydroxy-3-methylglutaryl-CoA
Step 1 of 1: hydroxymethylglutaryl-CoA lyase (EC 4.1.3.4). Genes: HMGCLL1 (A0A8C3VHM0), HMGCL (A0A8C3VKX2)
  (3S)-3-hydroxy-3-methylglutaryl-CoA = acetoacetate + acetyl-CoA [RHEA:24404]

Pathway: (S)-3-hydroxy-3-methylglutaryl-CoA degradation (metabolic intermediate metabolism) in Catharus ustulatus.
